Peptidoglycan biosynthesis - Agromyces mangrovi Wang et al. 2018
KEGG pathway amav00550
Organism: Agromyces mangrovi Wang et al. 2018 (Prokaryotes > Bacteria > Actinomycetota > Agromyces)
Projected from a reference pathway through KEGG orthologs, so not all of it need apply to this organism.
Class: Metabolism > Glycan biosynthesis and metabolism

Reactions
  UDP-N-acetyl-alpha-D-glucosamine => UDP-N-acetyl-3-(1-carboxyvinyl)-D-glucosamine. Phosphoenolpyruvate + UDP-N-acetyl-alpha-D-glucosamine <=> UDP-N-acetyl-3-(1-carboxyvinyl)-D-glucosamine + Orthophosphate (R00660, EC 2.5.1.7). Catalysed by UDP-N-acetylglucosamine 1-carboxyvinyltransferase: murA (GCM10025877_01880).
  UDP-N-acetyl-3-(1-carboxyvinyl)-D-glucosamine => UDP-N-acetylmuramate. UDP-N-acetylmuramate + NAD+ <=> UDP-N-acetyl-3-(1-carboxyvinyl)-D-glucosamine + NADH + H+ (R03191, EC 1.3.1.98). Catalysed by UDP-N-acetylmuramate dehydrogenase: murB (GCM10025877_20520).
  UDP-N-acetylmuramoyl-L-alanine => UDP-N-acetylmuramoyl-L-alanyl-D-glutamate. ATP + UDP-N-acetylmuramoyl-L-alanine + D-Glutamate <=> ADP + Orthophosphate + UDP-N-acetylmuramoyl-L-alanyl-D-glutamate (R02783, EC 6.3.2.9). Catalysed by UDP-N-acetylmuramoylalanine--D-glutamate ligase: murD (GCM10025877_31510).
  UDP-N-acetylmuramoyl-L-alanyl-gamma-D-glutamyl-L-lysine + D-Alanyl-D-alanine => UDPMurNAc(oyl-L-Ala-D-gamma-Glu-L-Lys-D-Ala-D-Ala). ATP + UDP-N-acetylmuramoyl-L-alanyl-gamma-D-glutamyl-L-lysine + D-Alanyl-D-alanine <=> ADP + Orthophosphate + UDPMurNAc(oyl-L-Ala-D-gamma-Glu-L-Lys-D-Ala-D-Ala) (R04573, EC 6.3.2.10). Catalysed by UDP-N-acetylmuramoyl-tripeptide--D-alanyl-D-alanine ligase: murF (GCM10025877_31490).
  UDPMurNAc(oyl-L-Ala-D-gamma-Glu-L-Lys-D-Ala-D-Ala) + di-trans,poly-cis-Undecaprenyl phosphate => MurAc(oyl-L-Ala-D-gamma-Glu-L-Lys-D-Ala-D-Ala)-diphospho-undecaprenol. UDPMurNAc(oyl-L-Ala-D-gamma-Glu-L-Lys-D-Ala-D-Ala) + di-trans,poly-cis-Undecaprenyl phosphate <=> UMP + MurAc(oyl-L-Ala-D-gamma-Glu-L-Lys-D-Ala-D-Ala)-diphospho-undecaprenol (R05629, EC 2.7.8.13). Catalysed by phospho-N-acetylmuramoyl-pentapeptide-transferase: mraY (GCM10025877_31500).
  Undecaprenyl-diphospho-N-acetylmuramoyl-(N-acetylglucosamine)-L-alanyl-gamma-D-glutamyl-L-lysyl-D-alanyl-D-alanine => Undecaprenyl-diphospho-N-acetylmuramoyl-(N-acetylglucosamine)-L-alanyl-D-isoglutaminyl-L-lysyl-D-alanyl-D-alanine. ATP + Undecaprenyl-diphospho-N-acetylmuramoyl-(N-acetylglucosamine)-L-alanyl-gamma-D-glutamyl-L-lysyl-D-alanyl-D-alanine + Ammonia <=> ADP + Orthophosphate + Undecaprenyl-diphospho-N-acetylmuramoyl-(N-acetylglucosamine)-L-alanyl-D-isoglutaminyl-L-lysyl-D-alanyl-D-alanine (R05030, EC 6.3.5.13). Catalysed by lipid II isoglutaminyl synthase (glutamine-hydrolysing): GCM10025877_32560.
  UDP-N-acetylmuramoyl-L-alanyl-D-glutamate => UDP-N-acetylmuramoyl-L-alanyl-gamma-D-glutamyl-meso-2,6-diaminopimelate. ATP + UDP-N-acetylmuramoyl-L-alanyl-D-glutamate + meso-2,6-Diaminoheptanedioate <=> ADP + Orthophosphate + UDP-N-acetylmuramoyl-L-alanyl-gamma-D-glutamyl-meso-2,6-diaminopimelate (R02788, EC 6.3.2.13). Catalysed by UDP-N-acetylmuramoyl-L-alanyl-D-glutamate--2,6-diaminopimelate ligase: murE (GCM10025877_08260).
  UDP-N-acetylmuramoyl-L-alanyl-gamma-D-glutamyl-meso-2,6-diaminopimelate + D-Alanyl-D-alanine => UDP-N-acetylmuramoyl-L-alanyl-D-glutamyl-6-carboxy-L-lysyl-D-alanyl-D-alanine. ATP + UDP-N-acetylmuramoyl-L-alanyl-gamma-D-glutamyl-meso-2,6-diaminopimelate + D-Alanyl-D-alanine <=> ADP + Orthophosphate + UDP-N-acetylmuramoyl-L-alanyl-D-glutamyl-6-carboxy-L-lysyl-D-alanyl-D-alanine (R04617, EC 6.3.2.10). Catalysed by UDP-N-acetylmuramoyl-tripeptide--D-alanyl-D-alanine ligase: murF.
  UDP-N-acetylmuramoyl-L-alanyl-D-glutamyl-6-carboxy-L-lysyl-D-alanyl-D-alanine + di-trans,poly-cis-Undecaprenyl phosphate => Undecaprenyl-diphospho-N-acetylmuramoyl-L-alanyl-D-glutamyl-meso-2,6-diaminopimeloyl-D-alanyl-D-alanine. UDP-N-acetylmuramoyl-L-alanyl-D-glutamyl-6-carboxy-L-lysyl-D-alanyl-D-alanine + di-trans,poly-cis-Undecaprenyl phosphate <=> UMP + Undecaprenyl-diphospho-N-acetylmuramoyl-L-alanyl-D-glutamyl-meso-2,6-diaminopimeloyl-D-alanyl-D-alanine (R05630, EC 2.7.8.13). Catalysed by phospho-N-acetylmuramoyl-pentapeptide-transferase: mraY.
  UDP-N-acetyl-3-(1-carboxyvinyl)-D-glucosamine => UDP-N-acetylmuramate. UDP-N-acetylmuramate + NADP+ <=> UDP-N-acetyl-3-(1-carboxyvinyl)-D-glucosamine + NADPH + H+ (R03192, EC 1.3.1.98). Catalysed by UDP-N-acetylmuramate dehydrogenase: murB.
  D-Alanine <=> D-Alanyl-D-alanine. ATP + 2 D-Alanine <=> ADP + Orthophosphate + D-Alanyl-D-alanine (R01150, EC 6.3.2.4). Catalysed by D-alanine-D-alanine ligase: ddl (GCM10025877_01840), GCM10025877_15690.
  trans,trans-Farnesyl diphosphate => di-trans,poly-cis-Undecaprenyl diphosphate. trans,trans-Farnesyl diphosphate + 8 Isopentenyl diphosphate <=> di-trans,poly-cis-Undecaprenyl diphosphate + 8 Diphosphate (R06447, EC 2.5.1.31). Catalysed by undecaprenyl diphosphate synthase: uppS_2 (GCM10025877_32030).
  di-trans,poly-cis-Undecaprenyl diphosphate => di-trans,poly-cis-Undecaprenyl phosphate. di-trans,poly-cis-Undecaprenyl diphosphate + H2O <=> di-trans,poly-cis-Undecaprenyl phosphate + Orthophosphate (R05627, EC 3.6.1.27). Catalysed by undecaprenyl-diphosphatase: uppP2 (GCM10025877_33180).

Other genes on the map
  GCM10025877_16010: cell division protein [K03588; EC 2.4.99.28]
  GCM10025877_31520: cell division protein FtsW [K03588; EC 2.4.99.28]
  GCM10025877_31480: hypothetical protein [K03587; EC 3.4.16.4]
  GCM10025877_16000: cell division protein FtsI [K05364]
  GCM10025877_33320: hypothetical protein [K07258; EC 3.4.16.4]
  GCM10025877_26460: hypothetical protein [K07259; EC 3.4.16.4, 3.4.21.-]
  GCM10025877_05650: hypothetical protein [K07260; EC 3.4.17.14]
  GCM10025877_18790: hypothetical protein [K07260; EC 3.4.17.14]
